# External stimuli response > salinity > gibberellin-abscisic acid signalling pathways crosstalk

Organism: Vanilla planifolia
Source: MapMan bin assignment (PLAZA 5.0)

External stimuli response > salinity > gibberellin-abscisic acid signalling pathways crosstalk > transcription factor (DELLA) (7):
HPP92_016523, HPP92_005832, HPP92_005169, HPP92_009354, HPP92_023331, HPP92_005853, HPP92_008702

External stimuli response > salinity > gibberellin-abscisic acid signalling pathways crosstalk > ubiquitin protein ligase (XERICO) (3):
HPP92_017994, HPP92_022818, HPP92_026696

Identifier: 26.6.2
Parent bin: External stimuli response > salinity
Child terms with annotated genes: External stimuli response > salinity > gibberellin-abscisic acid signalling pathways crosstalk > transcription factor (DELLA) (7); External stimuli response > salinity > gibberellin-abscisic acid signalling pathways crosstalk > ubiquitin protein ligase (XERICO) (3)
